EMBL GEMs Mycobacterium aurum: Murein Biosynthesis
Organism: Mycobacterium aurum
3 reactions and 4 genes.
The model file names no subsystems; reactions are grouped by the subsystem or pathway that their identifiers have in BiGG, VMH, KEGG or MetaCyc, so a group may be only a fragment of its pathway.

1. Murein polymerizing transglycosylase
   2 Undecaprenyl-diphospho-N-acetylmuramoyl-(N-acetylglucosamine)-L-ala-D-glu-meso-2,6-diaminopimeloyl-D-ala-D-ala [cytosol] -> 2 H+ [cytosol] + 2 Undecaprenyl diphosphate [cytosol] + Two linked disacharide pentapeptide murein units (uncrosslinked, middle of chain) [periplasm]
   Genes: WP_087028595.1 or WP_087028705.1

2. Murein crosslinking transpeptidase 1A:(A2pm->D-ala) (periplasm)
   Two linked disacharide pentapeptide murein units (uncrosslinked, middle of chain) -> D-Alanine + Two disacharide linked murein units, pentapeptide crosslinked tetrapeptide (A2pm->D-ala) (middle of chain)  (periplasm)
   Genes: WP_087026310.1 or WP_087028595.1

3. Murein D,D-carboxypeptidase (murein5px4p) (periplasm), EC 3.4.16.4
   H2O + Two disacharide linked murein units, pentapeptide crosslinked tetrapeptide (A2pm->D-ala) (middle of chain) -> D-Alanine + Two disacharide linked murein units, tetrapeptide corsslinked tetrapeptide (A2pm->D-ala) (middle of chain)  (periplasm)
   Genes: WP_087027816.1